# LOC105168083 targets

Organism: Sesamum indicum
Source: PlantRegMap
Method: promoter scan with the factor's binding motif, no further support

Genes with the motif in their promoter (226):
LOC105174489, LOC105177172, LOC105178988, LOC105171382, TRNAR-UCU, TRNAT-AGU, LOC105166533, LOC105176665, LOC105165744, LOC105170303, LOC105178148, LOC105156278, LOC105179696, LOC105165237, LOC105155192, LOC105155770, LOC105171226, LOC105172372, LOC105170697, LOC105169741, LOC105163134, LOC105167667, LOC105176832, LOC105166293, LOC105162021,
LOC105169742, LOC105163181, LOC105180076, LOC105178927, LOC105170912, LOC105170226, LOC105174554, TRNAS-GCU, LOC105157898, LOC105160040, LOC105177597, LOC105176281, LOC105180173, LOC105163147, LOC105155587, LOC105172865, LOC105158152, LOC105169326, LOC105174533, LOC105167923, LOC105160511, LOC105162069, LOC105163115, LOC105162879, LOC105175325,
LOC105162034, LOC105169901, LOC105168169, LOC105176077, LOC105174264, LOC105171069, LOC105159192, LOC105172712, LOC105159677, LOC105159252, LOC105158894, LOC105163701, LOC105155600, LOC105172871, LOC105167484, LOC105174218, LOC105175191, LOC105172126, LOC105171674, LOC105159479, LOC105167608, LOC105177784, LOC105169526, LOC105157453, LOC105164425,
LOC105172020, LOC105169878, LOC105179687, LOC105166492, LOC105172195, LOC105162172, LOC105174965, LOC105161095, LOC105160937, LOC105171793, LOC105159695, LOC105157576, LOC105166402, LOC105158800, LOC105168400, LOC105170228, LOC105164852, LOC105163362, LOC105175003, LOC105174732, LOC105180033, LOC105155431, LOC105162092, LOC105176712, LOC105160512,
LOC105157899, LOC105177552, LOC105176687, LOC105175549, LOC105172560, LOC105178400, LOC105177936, LOC105171123, LOC105160291, LOC105166927, LOC105163143, LOC105176204, LOC105164712, LOC105170001, LOC105168913, LOC105156505, LOC105171081, LOC105176727, LOC105155393, LOC105174353, LOC105162985, LOC105156005, LOC105172651, LOC105160782, LOC105179093,
LOC105174613, LOC105164581, LOC105158653, TRNAG-CCC, LOC105180352, LOC105171537, LOC105163847, LOC105180371, LOC105177585, LOC105169706, LOC105158456, LOC105166108, LOC105179867, LOC105161825, LOC105155824, LOC105156405, LOC105158000, LOC105157473, LOC105156669, LOC105157090, LOC105167564, LOC105177441, LOC105157336, LOC105155849, LOC105169592,
LOC105172180, LOC105170651, LOC105177971, LOC105171328, LOC105174172, TRNAE-UUC, LOC105162217, LOC105178788, LOC105173893, LOC105169291, LOC105163182, LOC105175819, LOC105155952, LOC105166306, LOC105161102, LOC105167330, LOC105156196, LOC105177333, LOC105171533, LOC105176956, LOC105159289, LOC105156667, LOC105162149, LOC105179204, LOC105173487,
LOC105164277, LOC105170535, LOC105170057, LOC105179443, LOC105167171, LOC105158949, LOC105169588, LOC105179151, LOC105155654, LOC105163444, LOC105175407, LOC105180049, LOC105164216, LOC105162436, LOC105170029, LOC105178312, LOC105167678, TRNAP-UGG, LOC105176518, LOC105158298, LOC105176719, LOC105174404, LOC105160903, LOC105157574, LOC105164736,
LOC105177023, LOC105169863, LOC105175895, LOC105179036, LOC105175365, LOC105157559, LOC105164971, LOC105160847, LOC105172950, LOC105170764, LOC105160647, LOC105171033, LOC105175013, LOC105170328, LOC105170190, LOC105175281, LOC105175850, TRNAV-CAC, LOC105165796, LOC105178620, LOC105173342, LOC105171120, LOC105157423, LOC105163952, LOC105165438,
LOC105160822

Product: protein SOMBRERO
